AGORA2 Eggerthella lenta DSM 11767: Aminosugar metabolism
Organism: Eggerthella lenta DSM 11767
14 reactions and 42 genes.

reaction | equation | compartment | EC | gene rule | PMID
AMANAPEr: N-acetylmannosamine 6-phosphate epimerase | N-acetyl-D-mannosamine 6-phosphate(2-) ⇌ N-acetyl-D-glucosamine 6-phosphate(2-) | cytosol | 5.1.3.9 | Eggerthella_lenta_DSM11767.CDS.1279_CDS or Eggerthella_lenta_DSM11767.CDS.1279 | -
AGDC: N-Acetylglucosamine-6-Phosphate Deacetylase | N-acetyl-D-glucosamine 6-phosphate(2-) + H2O → Acetate + D-Glucosamine 6-phosphate | cytosol | 3.5.1.25 | Eggerthella_lenta_DSM11767.CDS.1281_CDS or Eggerthella_lenta_DSM11767.CDS.1281 | -
G6PDA: Glucosamine-6-Phosphate Deaminase | D-Glucosamine 6-phosphate + H2O → D-Fructose 6-phosphate + Ammonium | cytosol | 3.5.99.6 | Eggerthella_lenta_DSM11767.CDS.1282 or Eggerthella_lenta_DSM11767.CDS.1282_CDS | -
GF6PTA: Glutamine-Fructose-6-Phosphate Transaminase | D-Fructose 6-phosphate + L-glutamine → D-Glucosamine 6-phosphate + L-glutamate | cytosol | 2.6.1.16 | (Eggerthella_lenta_DSM11767.CDS.3068 or Eggerthella_lenta_DSM11767.CDS.3068_CDS) or (Eggerthella_lenta_DSM11767.CDS.168 or Eggerthella_lenta_DSM11767.CDS.168_CDS) | -
G4E: UDPglucosamine 4-epimerase | UDP-glucosamine ⇌ UDP-galactosamine | cytosol | - | Eggerthella_lenta_DSM11767.CDS.2931 or Eggerthella_lenta_DSM11767.CDS.742_CDS or Eggerthella_lenta_DSM11767.CDS.387 or Eggerthella_lenta_DSM11767.CDS.742 or Eggerthella_lenta_DSM11767.CDS.387_CDS or Eggerthella_lenta_DSM11767.CDS.2931_CDS | -
UAGDP: UDP-N-Acetylglucosamine Diphosphorylase | N-Acetyl-D-glucosamine 1-phosphate + H+ + UTP → Diphosphate + UDP-N-acetyl-alpha-D-glucosamine(2-) | cytosol | 2.7.7.23 | (Eggerthella_lenta_DSM11767.CDS.1844_CDS or Eggerthella_lenta_DSM11767.CDS.1844) and (Eggerthella_lenta_DSM11767.CDS.1844_CDS or Eggerthella_lenta_DSM11767.CDS.1844) | -
UAG2E: UDP-N-acetylglucosamine 2-epimerase | UDP-N-acetyl-alpha-D-glucosamine(2-) ⇌ UDP-N-acetyl-D-mannosamine | cytosol | 5.1.3.14 | Eggerthella_lenta_DSM11767.CDS.757_CDS or Eggerthella_lenta_DSM11767.CDS.2096_CDS or Eggerthella_lenta_DSM11767.CDS.2809_CDS or Eggerthella_lenta_DSM11767.CDS.757 or Eggerthella_lenta_DSM11767.CDS.2096 or Eggerthella_lenta_DSM11767.CDS.2809 | -
UACMAMAT: beta-1,4-N-acetylmannosaminyltransferase | UDP-N-acetyl-D-mannosamine + Undecaprenyl diphospho N-acetyl-glucosamine ⇌ N-Acetyl-beta-D-mannosaminyl-1,4-N-acetyl-D- glucosaminyldiphosphoundecaprenol + H+ + UDP | cytosol | 2.4.1.187 | Eggerthella_lenta_DSM11767.CDS.758 or Eggerthella_lenta_DSM11767.CDS.758_CDS | -
UAG2EMA: UDP-N-acetyl-D-glucosamine 2-epimerase (Hydrolysis) | H2O + UDP-N-acetyl-alpha-D-glucosamine(2-) ⇌ N-acetyl-D-mannosamine + H+ + UDP | cytosol | 3.2.1.183, 5.1.3.14, 5.1.3.7 | Eggerthella_lenta_DSM11767.CDS.757 or Eggerthella_lenta_DSM11767.CDS.2096 or Eggerthella_lenta_DSM11767.CDS.2809 or Eggerthella_lenta_DSM11767.CDS.757_CDS or Eggerthella_lenta_DSM11767.CDS.2096_CDS or Eggerthella_lenta_DSM11767.CDS.2809_CDS | -
ACNAMS: N-acetylneuraminate synthase | N-acetyl-D-mannosamine + H2O + Phosphoenolpyruvate → N-acetylneuraminate + phosphate | cytosol | 2.5.1.56, 4.1.3.19 | Eggerthella_lenta_DSM11767.CDS.2696 or Eggerthella_lenta_DSM11767.CDS.2696_CDS or Eggerthella_lenta_DSM11767.CDS.741 or Eggerthella_lenta_DSM11767.CDS.741_CDS | -
CMPSAS: CMP Sialic Acid Synthase | N-acetylneuraminate + CTP → CMP-N-acetyl-beta-neuraminate(2-) + Diphosphate | cytosol | 2.7.7.43 | Eggerthella_lenta_DSM11767.CDS.743 or Eggerthella_lenta_DSM11767.CDS.2697_CDS or Eggerthella_lenta_DSM11767.CDS.740_CDS or Eggerthella_lenta_DSM11767.CDS.743_CDS or Eggerthella_lenta_DSM11767.CDS.2697 or Eggerthella_lenta_DSM11767.CDS.740 | -
UAG4E: UDP-N-Acetylglucosamine 4-Epimerase | UDP-N-acetyl-alpha-D-glucosamine(2-) ⇌ UDP-N-acetyl-D-galactosamine(2-) | cytosol | 5.1.3.7 | Eggerthella_lenta_DSM11767.CDS.2931 or Eggerthella_lenta_DSM11767.CDS.742_CDS or Eggerthella_lenta_DSM11767.CDS.742 or Eggerthella_lenta_DSM11767.CDS.387 or Eggerthella_lenta_DSM11767.CDS.387_CDS or Eggerthella_lenta_DSM11767.CDS.2931_CDS | -
UAGCVT_r: UDP-N-acetylglucosamine 1-carboxyvinyltransferase (EC 2.5.1.7) | Phosphoenolpyruvate + UDP-N-acetyl-alpha-D-glucosamine(2-) ⇌ phosphate + UDP-N-acetyl-3-O-(1-carboxyvinyl)-D-glucosamine | cytosol | 2.5.1.7 | Eggerthella_lenta_DSM11767.CDS.2048_CDS or Eggerthella_lenta_DSM11767.CDS.2048 | -
UDPGALM: UDPgalactopyranose mutase | UDP-D-galactose(2-) → UDP-D-galacto-1,4-furanose | cytosol | 5.4.99.9 | Eggerthella_lenta_DSM11767.CDS.1384 or Eggerthella_lenta_DSM11767.CDS.1384_CDS or Eggerthella_lenta_DSM11767.CDS.1075_CDS or Eggerthella_lenta_DSM11767.CDS.1075 | -